Organism: Copsychus sechellarum. Proteins placed by automatic annotation (unreviewed entries).

Sub-pathway: pyruvate from L-alanine
Step 1 of 1: alanine transaminase (EC 2.6.1.2). Genes: Gpt2 (COPSEC_R11331, A0A851V8V2)
  L-alanine + 2-oxoglutarate = pyruvate + L-glutamate [RHEA:19453]

Pathway: L-alanine degradation via transaminase pathway (amino-acid degradation) in Copsychus sechellarum.
